Clusters of the STRING functional association network
Organism: Acinetobacter junii

Mixed, incl. Transcription-coupled nucleotide-excision repair: APU48392.1, APU48393.1, APU48394.1, APU48395.1, APU48396.1
Mixed, incl. Primosome complex: APU48402.1, APU48403.1, APU48405.1, APU48406.1, APU48407.1
Mixed, incl. DNA primase activity, and Pfam phage integrase family: APU47762.1, BVL33_06090, APU48161.1, APU48162.1, APU49993.1, APU48163.1, APU48164.1, APU48165.1, APU48166.1, APU48167.1, APU48404.1
Mixed, incl. Single-species biofilm formation, and SOS response: APU48162.1, APU49993.1, APU48163.1, APU48164.1, APU48165.1, APU48166.1
Nucleoside monophosphate metabolic process, and Pyrimidine metabolism: guaA, purK, purE, APU47307.1, fmt, APU47315.1, purC, pyrE, guaB, APU47550.1, gmk, rdgB, APU47950.1, APU47953.1, dcd, dut, purN, purM, purL, tmk, APU48367.1, surE, pyrB, APU48520.1, pyrG, APU48880.1, pyrF, glyA, purT, purF, APU49096.1, pyrD, APU49162.1, purA, purH, purD, adk, folD, carA, carB, APU49502.1, APU49620.1, BVL33_14530, ndk, xpt, thyA, APU49723.1, purU
DNA primase activity, and Pfam phage integrase family: APU47762.1, BVL33_06090, APU48161.1, APU48167.1, APU48404.1
Nucleoside monophosphate metabolic process, and Pyrimidine metabolism: guaA, purK, purE, APU47315.1, purC, pyrE, guaB, APU47550.1, gmk, rdgB, APU47950.1, APU47953.1, dcd, dut, purN, purM, purL, tmk, APU48367.1, surE, pyrB, APU48520.1, pyrG, APU48880.1, pyrF, glyA, purT, purF, APU49096.1, pyrD, APU49162.1, purA, purH, purD, adk, folD, carA, carB, APU49502.1, BVL33_14530, ndk, xpt, purU
Purine biosynthesis, and De novo UMP biosynthetic process: purK, purE, APU47315.1, purC, pyrE, purN, purM, purL, APU48367.1, pyrB, APU48520.1, pyrF, glyA, purT, purF, APU49096.1, pyrD, purA, purH, purD, folD, carA, carB, purU
Mixed, incl. DDE transposase retroviral integrase sub-family, and WYL domain: BVL33_08010, APU48444.1, BVL33_08065, APU48452.1, APU48453.1, BVL33_11065, BVL33_11190, APU49027.1, APU49028.1, APU49029.1, APU49052.1, APU49196.1, APU49197.1, APU49198.1, APU49199.1, mdcH, APU49466.1, APU49467.1, APU49468.1
Mixed, incl. DDE transposase retroviral integrase sub-family, and Transposase IS3/IS911family: BVL33_08010, APU48444.1, BVL33_08065, APU48452.1, APU48453.1, BVL33_11065, BVL33_11190, APU49052.1, APU49466.1, APU49467.1, APU49468.1
Purine biosynthesis: purK, purE, purC, purN, purM, purL, APU48367.1, glyA, purT, purF, APU49096.1, purA, purH, purD, folD, purU
DDE transposase retroviral integrase sub-family, and Transposase IS3/IS911family: BVL33_08010, APU48444.1, BVL33_08065, BVL33_11065, BVL33_11190
Mixed, incl. WYL domain, and Proteasome complex: APU49196.1, APU49197.1, APU49198.1, APU49199.1, mdcH
De novo IMP biosynthetic process: purK, purE, purC, purN, purM, purL, APU48367.1, purF, purA, purH, purD
Mixed, incl. Amino acid exporter protein, LeuE-type, and Signal: APU47995.1, APU49985.1, BVL33_05505, APU47998.1, APU47999.1, APU48000.1
De novo IMP biosynthetic process: purN, purM, purF, purH, purD
Mixed, incl. HTH-like domain, and Integrase, catalytic core: BVL33_00650, APU47159.1, APU47160.1, BVL33_08590, APU48549.1, BVL33_11125, BVL33_11665, APU49107.1, APU49108.1, BVL33_12740, APU49303.1
Mixed, incl. Integrase, catalytic core, and DDE transposase retroviral integrase sub-family: BVL33_00650, APU47159.1, APU47160.1, BVL33_08590, APU48549.1, BVL33_11125
Mixed, incl. Toxin-antitoxin complex, and Pfam phage integrase family: APU47177.1, APU47178.1, APU48736.1, APU48737.1, APU48738.1, APU48739.1, APU48740.1, APU48741.1, APU48742.1, BVL33_10875, APU48975.1, APU48976.1, APU48978.1, APU48979.1
Pfam phage integrase family, and DNA integration: APU48738.1, APU48739.1, APU48740.1, APU48741.1, APU48742.1
Mixed, incl. PD-(D/E)XK nuclease superfamily, and Domain of unknown function DUF4124: BVL33_10875, APU48975.1, APU48976.1, APU48978.1, APU48979.1
Mixed, incl. Amino acid permease, and Transmembrane helix: BVL33_02400, APU47512.1, APU47513.1, APU47514.1, APU47515.1, APU47517.1, APU49520.1
De novo UMP biosynthetic process: pyrE, pyrB, APU48520.1, pyrF, pyrD, carA, carB
Pyrimidine metabolism, and GMP metabolic process: guaA, guaB, APU47550.1, gmk, rdgB, APU47950.1, APU47953.1, dcd, dut, tmk, surE, pyrG, APU48880.1, APU49162.1, adk, APU49502.1, BVL33_14530, ndk, xpt
Nucleoside phosphate catabolic process, and GMP biosynthesis: guaA, guaB, rdgB, dut, tmk, surE, APU49162.1, APU49502.1, BVL33_14530, xpt
GMP biosynthesis, and Purine salvage: guaA, guaB, rdgB, APU49162.1, xpt
Ribonucleoside-diphosphate reductase complex, and Guanosine tetraphosphate metabolic process: APU47550.1, gmk, APU47950.1, APU47953.1, APU48880.1, adk
Dihydrofolate metabolic process, and NusB/RsmB/TIM44: APU47307.1, fmt, APU49620.1, thyA, APU49723.1
Mixed, incl. Guanine metabolic process, and Adenosine to inosine editing: guaD, hpt, APU47282.1, upp, APU48600.1, APU48765.1, ppnP
Mixed, incl. Isoprenoid biosynthetic process, and Methylthiotransferase: ispH, dxs, ispE, ispF, APU48669.1, ntrC, glnL, rimO, pyrH, frr, uppS, cdsA, dxr, rseP, APU48680.1, ispD, ispB, APU49518.1, ispG
Mixed, incl. Methylthiotransferase, and De novo CTP biosynthetic process: APU48669.1, ntrC, glnL, rimO, pyrH, frr, uppS, cdsA, rseP, APU48680.1
Mixed, incl. De novo CTP biosynthetic process, and CDP-diacylglycerol metabolic process: pyrH, frr, uppS, cdsA, rseP
Isopentenyl diphosphate metabolic process: ispH, ispE, ispF, ispD, ispG
Mixed, incl. rRNA (adenine) methyltransferase activity, and Pantothenate and CoA biosynthesis: gpsA, APU49667.1, der, bamB, APU49670.1, hisS, APU49673.1, pilW, rlmN, APU50041.1, APU49679.1, ksgA, pdxA, APU49682.1, APU49685.1, APU49686.1, APU49687.1, coaE, APU49906.1
Mixed, incl. TPR repeat, and Beta-propeller repeat: bamB, APU49670.1, hisS, APU49673.1, pilW, rlmN
Mixed, incl. Glycosyltransferase Family 4, and Aldehyde biosynthetic process: APU50041.1, APU49679.1, ksgA, pdxA, APU49682.1
Mixed, incl. Horizontal gene transfer, and Response to UV: APU49929.1, dprA, APU47617.1, recG, APU47619.1, APU47620.1, APU48227.1
Regulation of cell shape, and Reproduction: APU47133.1, mviN, ampD, APU47269.1, mpl, anmK, murG, murC, ddl, ftsQ, ftsA, ftsZ, rsmH, ftsL, ftsI_1, murE, murF, mraY, rrmA, APU47526.1, nagZ, murA, dacA, rodA, murB, APU48639.1, APU48640.1, ftsB, mrcB, glnS, mrdA, APU49361.1, mtgA, APU49371.1, cafA, yhdE, mreD, mreC, mreB, gatC, gatA, gatB, APU49543.1, aspS, ftsW, murD
Peptidoglycan synthesis, and Reproduction: APU47133.1, mviN, ampD, APU47269.1, mpl, anmK, murG, murC, ddl, ftsQ, ftsA, ftsZ, rsmH, ftsL, ftsI_1, murE, murF, mraY, rrmA, APU47526.1, nagZ, murA, dacA, rodA, murB, ftsB, mrcB, mrdA, APU49361.1, mtgA, APU49371.1, ftsW, murD
Peptidoglycan biosynthesis, and Cell division site: APU47133.1, APU47269.1, mpl, murG, murC, ddl, ftsQ, ftsA, ftsZ, rsmH, ftsL, ftsI_1, murE, murF, mraY, APU47526.1, murA, dacA, rodA, murB, ftsB, mrcB, mrdA, APU49361.1, mtgA, APU49371.1, ftsW, murD
